A KEGG organism pathway
Organism: Flavobacterium capsici (Prokaryotes > Bacteria > Bacteroidota > Flavobacterium)
Projected from a reference pathway through KEGG orthologs, so not all of it need apply to this organism.
Only part of this genome's gene assignments is listed here.

## Reactions
- L-Tyrosine <=> 3-(4-Hydroxyphenyl)pyruvate. L-Tyrosine + 2-Oxoglutarate <=> 3-(4-Hydroxyphenyl)pyruvate + L-Glutamate (R00734, EC 2.6.1.1). Catalysed by aspartate aminotransferase: RN605_03525, RN605_07930.
- Prephenate => 3-(4-Hydroxyphenyl)pyruvate. Prephenate + NAD+ <=> 3-(4-Hydroxyphenyl)pyruvate + CO2 + NADH + H+ (R01728, EC 1.3.1.12). Catalysed by prephenate dehydrogenase: RN605_12120.

The pathway described above: Novobiocin biosynthesis - Flavobacterium capsici
KEGG pathway fcj00401
Class: Metabolism > Biosynthesis of other secondary metabolites
